Organism: Eragrostis curvula
Source: MapMan bin assignment (PLAZA 5.0)

Genes assigned to this bin (2):
- EJB05_10943
- EJB05_10967

MapMan bin: Cell cycle organisation > cytokinesis > phragmoplast microtubule organization > phragmoplast integrity regulator (Kinesin-12)
Identifier: 13.4.3.7
Parent bin: Cell cycle organisation > cytokinesis > phragmoplast microtubule organization
